Organism: Eutrema salsugineum
Source: PlantRegMap
Method: promoter scan with the factor's binding motif, no further support

Genes with the motif in their promoter (182):
Thhalv10002460m.g, Thhalv10010801m.g, Thhalv10007644m.g, Thhalv10022403m.g, Thhalv10028921m.g, Thhalv10012712m.g, Thhalv10014701m.g, Thhalv10024668m.g, Thhalv10006128m.g, Thhalv10010359m.g, Thhalv10029346m.g, Thhalv10011263m.g, Thhalv10023627m.g, Thhalv10014324m.g, Thhalv10012006m.g, Thhalv10027169m.g, Thhalv10020775m.g, Thhalv10012621m.g, Thhalv10001592m.g, Thhalv10017069m.g, Thhalv10002054m.g, Thhalv10000986m.g, Thhalv10024051m.g, Thhalv10000933m.g, Thhalv10000955m.g,
Thhalv10009724m.g, Thhalv10022690m.g, Thhalv10003039m.g, Thhalv10009452m.g, Thhalv10027245m.g, Thhalv10000078m.g, Thhalv10016810m.g, Thhalv10028725m.g, Thhalv10017521m.g, Thhalv10011121m.g, Thhalv10017764m.g, Thhalv10012446m.g, Thhalv10014630m.g, Thhalv10007873m.g, Thhalv10002727m.g, Thhalv10009321m.g, Thhalv10004902m.g, Thhalv10027908m.g, Thhalv10006811m.g, Thhalv10011706m.g, Thhalv10009303m.g, Thhalv10001472m.g, Thhalv10007545m.g, Thhalv10006321m.g, Thhalv10022323m.g,
Thhalv10011525m.g, Thhalv10002559m.g, Thhalv10011552m.g, Thhalv10016690m.g, Thhalv10022946m.g, Thhalv10011412m.g, Thhalv10004623m.g, Thhalv10007959m.g, Thhalv10004197m.g, Thhalv10014823m.g, Thhalv10014660m.g, Thhalv10000339m.g, Thhalv10016070m.g, Thhalv10008662m.g, Thhalv10029142m.g, Thhalv10005402m.g, Thhalv10022143m.g, Thhalv10004733m.g, Thhalv10011901m.g, Thhalv10004182m.g, Thhalv10000176m.g, Thhalv10007905m.g, Thhalv10028580m.g, Thhalv10015397m.g, Thhalv10012668m.g,
Thhalv10015099m.g, Thhalv10014437m.g, Thhalv10017598m.g, Thhalv10020752m.g, Thhalv10000613m.g, Thhalv10005445m.g, Thhalv10018943m.g, Thhalv10004582m.g, Thhalv10027761m.g, Thhalv10013368m.g, Thhalv10009041m.g, Thhalv10017976m.g, Thhalv10018305m.g, Thhalv10004995m.g, Thhalv10002443m.g, Thhalv10004072m.g, Thhalv10027586m.g, Thhalv10013156m.g, Thhalv10022614m.g, Thhalv10023125m.g, Thhalv10020616m.g, Thhalv10012207m.g, Thhalv10005099m.g, Thhalv10028543m.g, Thhalv10013469m.g,
Thhalv10026585m.g, Thhalv10011437m.g, Thhalv10002114m.g, Thhalv10017935m.g, Thhalv10020354m.g, Thhalv10013384m.g, Thhalv10009843m.g, Thhalv10002135m.g, Thhalv10002541m.g, Thhalv10006072m.g, Thhalv10006447m.g, Thhalv10017257m.g, Thhalv10019750m.g, Thhalv10024050m.g, Thhalv10012594m.g, Thhalv10018999m.g, Thhalv10022163m.g, Thhalv10000202m.g, Thhalv10026298m.g, Thhalv10000021m.g, Thhalv10007686m.g, Thhalv10023549m.g, Thhalv10015657m.g, Thhalv10011068m.g, Thhalv10023923m.g,
Thhalv10002864m.g, Thhalv10021402m.g, Thhalv10022824m.g, Thhalv10007670m.g, Thhalv10010293m.g, Thhalv10023976m.g, Thhalv10007696m.g, Thhalv10012305m.g, Thhalv10017374m.g, Thhalv10019045m.g, Thhalv10007587m.g, Thhalv10020036m.g, Thhalv10005280m.g, Thhalv10015352m.g, Thhalv10016287m.g, Thhalv10003945m.g, Thhalv10002083m.g, Thhalv10011611m.g, Thhalv10025355m.g, Thhalv10017705m.g, Thhalv10023692m.g, Thhalv10005342m.g, Thhalv10008031m.g, Thhalv10014133m.g, Thhalv10000817m.g,
Thhalv10028721m.g, Thhalv10015686m.g, Thhalv10010700m.g, Thhalv10004396m.g, Thhalv10013761m.g, Thhalv10011403m.g, Thhalv10022330m.g, Thhalv10019403m.g, Thhalv10010947m.g, Thhalv10024074m.g, Thhalv10020926m.g, Thhalv10004079m.g, Thhalv10019585m.g, Thhalv10018538m.g, Thhalv10025972m.g, Thhalv10022618m.g, Thhalv10019771m.g, Thhalv10008670m.g, Thhalv10025489m.g, Thhalv10005405m.g, Thhalv10005103m.g, Thhalv10028588m.g, Thhalv10021398m.g, Thhalv10012450m.g, Thhalv10015850m.g,
Thhalv10003609m.g, Thhalv10014918m.g, Thhalv10020969m.g, Thhalv10019549m.g, Thhalv10003736m.g, Thhalv10018682m.g, Thhalv10015711m.g

Regulon: Thhalv10002643m.g targets
